Citric Acid Cycle in Bacillus novalis FJAT 14227
Subsystem of EMBL GEMs Bacillus novalis FJAT 14227, a genome-scale metabolic model of Bacillus novalis FJAT 14227. It holds 11 reactions and 17 genes.
The model file names no subsystems; reactions are grouped by the subsystem or pathway that their identifiers have in BiGG, VMH, KEGG or MetaCyc, so a group may be only a fragment of its pathway.

- Fumarate + H2O <-> L-Malate in the cytosol. Fumarase (EC 4.2.1.2), encoded by WP_066083659.1 or WP_066084086.1.
- L-Malate + NAD+ <-> H+ + NADH + Oxaloacetate in the cytosol. Malate dehydrogenase (EC 1.1.1.37), encoded by WP_066090743.1.
- Acetyl-CoA + H2O + Oxaloacetate -> Citrate + CoA + H+ in the cytosol. Citrate synthase (EC 2.3.3.3), encoded by WP_066083317.1 or WP_066090749.1.
- Citrate <-> Isocitrate in the cytosol. Aconitase (EC 4.2.1.3), encoded by WP_066087234.1.
- Isocitrate + NADP+ <-> 2-Oxoglutarate + CO2 + NADPH in the cytosol. Isocitrate dehydrogenase (NADP) (EC 1.1.1.42), encoded by WP_066090746.1.
- 2-Oxoglutarate + CoA + NAD+ -> CO2 + NADH + Succinyl-CoA in the cytosol. 2-Oxogluterate dehydrogenase (EC 2.3.1.61), encoded by WP_066084911.1 and WP_066088793.1 and WP_066088796.1.
- ATP + CoA + Succinate <-> ADP + Phosphate + Succinyl-CoA in the cytosol. Succinyl-CoA synthetase (ADP-forming) (EC 6.2.1.5), encoded by WP_066085319.1 and WP_066085320.1.
- 2-Oxoglutarate + H+ -> CO2 + Succinic semialdehyde in the cytosol. 2 oxoglutarate decarboxylase (EC 4.1.1.71), encoded by WP_066091114.1.
- L-Malate + Ubiquinone-8 -> Oxaloacetate + Ubiquinol-8 in the cytosol. Malate dehydrogenase (ubiquinone 8 as acceptor), encoded by WP_066096478.1.
- L-Malate + Menaquinone 8 -> Menaquinol 8 + Oxaloacetate in the cytosol. Malate dehydrogenase (menaquinone 8 as acceptor), encoded by WP_066096478.1.
- FADH2 + Fumarate -> FAD + Succinate in the cytosol. Succinate dehydrogenase (EC 1.3.5.1), encoded by WP_066090631.1 and WP_066090634.1 and WP_066090636.1.